Type IV secretion system in Spiractinospora alimapuensis VN6-2

Genome GCF_018437505.1 (Actinomycetota); 3 of 18 orthologous groups present.

- VirB4, Type IV secretion system ATPase VirB4 (COG3451): J4H86_RS06730 (WP_236542645.1, 494 aa), J4H86_RS21520 (WP_236539790.1, 515 aa), J4H86_RS22495 (WP_236540103.1, 823 aa)
- VirD4, Type IV secretion/DNA transfer system ATPase VirD4/TraG/TraD (COG3505): J4H86_RS06725 (WP_236542644.1, 614 aa), J4H86_RS21510 (WP_236539785.1, 594 aa)
- TraF, Type IV secretion/DNA transfer system protease TraF (COG4959): J4H86_RS23455 (WP_236544145.1, 220 aa)
Not found in this genome: VirB1 (COG6031), VirB2 (COG3838), VirB3 (COG3702), VirB5 (COG6032), VirB6 (COG3704), VirB7 (COG6033), VirB8 (COG3736), VirB9 (COG3504), VirB10 (COG2948), VirB11 (COG0630), VirD2 (COG3843), VirJ (COG3946), TrbD (COG5268), TrbF (COG3701), TrbL (COG3846)
